Taurine and hypotaurine metabolism - Pituophis catenifer annectens (San Diego gophersnake)
KEGG pathway pcae00430
Organism: Pituophis catenifer annectens (San Diego gophersnake) (Eukaryotes > Animals > Reptiles > Squamata)
Projected from a reference pathway through KEGG orthologs, so not all of it need apply to this organism.
Class: Metabolism > Metabolism of other amino acids

Reactions
L-Cysteine => 3-Sulfino-L-alanine. L-Cysteine + Oxygen <=> 3-Sulfino-L-alanine (R00893, EC 1.13.11.20). Catalysed by cysteine dioxygenase: CDO1 (139311310).
L-Cysteate => Taurine. L-Cysteate <=> Taurine + CO2 (R01682, EC 4.1.1.15). Catalysed by glutamate decarboxylase: 139316024, GAD1 (139327189).
Taurine => 5-L-Glutamyl-taurine. (5-L-Glutamyl)-peptide + Taurine <=> Peptide + 5-L-Glutamyl-taurine (R01687, EC 2.3.2.2). Catalysed by gamma-glutamyltranspeptidase / glutathione hydrolase: GGT7 (139314356), 139318037; gamma-glutamyltranspeptidase / glutathione hydrolase / leukotriene-C4 hydrolase: GGT5 (139321556), GGT1 (139321557).
Taurine => Taurocholate. Choloyl-CoA + Taurine <=> CoA + Taurocholate (R03720, EC 2.3.1.65). Catalysed by bile acid-CoA:amino acid N-acyltransferase: BAAT (139308234).
3-Sulfino-L-alanine => Hypotaurine. 3-Sulfino-L-alanine <=> Hypotaurine + CO2 (R02466, EC 4.1.1.15). Catalysed by glutamate decarboxylase: 139316024, GAD1.
Cysteamine => Hypotaurine. Cysteamine + Oxygen <=> Hypotaurine (R02467, EC 1.13.11.19). Catalysed by cysteamine dioxygenase: ADO (139318278).
